Siroheme biosynthesis in Mycoplana dimorpha

Class: Porphyrin-containing compound metabolism. Proteins placed by automatic annotation (unreviewed entries).

Sub-pathway: sirohydrochlorin from precorrin-2
Step 1 of 1: precorrin-2 dehydrogenase (EC 1.3.1.76). Genes: C7449_10473 (A0A2T5B7Q4)
  precorrin-2 + NAD(+) = sirohydrochlorin + NADH + 2 H(+) [RHEA:15613]

Not placed at a step:
Other members. Genes: C7449_104458 (A0A2T5B8R6)
